# RNA degradation - Allobaculum sp. Allo2
KEGG pathway allo03018
Organism: Allobaculum sp. Allo2 (Prokaryotes > Bacteria > other Bacillota > Allobaculum)
Derived from the reference map by orthology, which does not show that the pathway is active here.
Only part of this genome's gene assignments is listed here.
Class: Genetic Information Processing > Folding, sorting and degradation

Genes:
* ppk1 (KWG61_10720): polyphosphate kinase [K00937; EC 2.7.4.1]
* eno (KWG61_04585): enolase 1/2/3 [K01689; EC 4.2.1.11]
* rny (KWG61_06840): ribonucrease Y [K18682; EC 3.1.-.-]
